A KEGG organism pathway
Organism: Clostridium pasteurianum DSM 525 = ATCC 6013 (Prokaryotes > Bacteria > Clostridia > Clostridium)
Derived from the reference map by orthology, which does not show that the pathway is active here.

Reaction sequence 1
(1) D-Glucose 1-phosphate => dTDP-glucose. dTTP + D-Glucose 1-phosphate <=> Diphosphate + dTDP-glucose (R02328, EC 2.7.7.24). Catalysed by glucose-1-phosphate thymidylyltransferase: rmlA (CPAST_c17020).
(2) dTDP-glucose => dTDP-4-oxo-6-deoxy-D-glucose. dTDP-glucose <=> dTDP-4-oxo-6-deoxy-D-glucose + H2O (R06513, EC 4.2.1.46). Catalysed by dTDP-glucose 4,6-dehydratase: CPAST_c17030.
(3) dTDP-4-oxo-6-deoxy-D-glucose <=> dTDP-4-dehydro-beta-L-rhamnose (R06514, EC 5.1.3.13). Catalysed by dTDP-4-dehydrorhamnose 3,5-epimerase: rmlC (CPAST_c17040).
(4) dTDP-4-dehydro-beta-L-rhamnose => dTDP-L-rhamnose. dTDP-L-rhamnose + NADP+ <=> dTDP-4-dehydro-beta-L-rhamnose + NADPH + H+ (R02777, EC 1.1.1.133). Catalysed by dTDP-4-dehydrorhamnose reductase: spsK1 (CPAST_c08680), spsK2 (CPAST_c17150), CPAST_c26310.

Reaction sequence 2 (genes listed for only part of it)
(1) D-Glucose 1-phosphate <=> CDP-glucose. CTP + D-Glucose 1-phosphate <=> Diphosphate + CDP-glucose (R00956, EC 2.7.7.33). Catalysed by glucose-1-phosphate cytidylyltransferase: CPAST_c07770.
(2) CDP-glucose => CDP-4-dehydro-6-deoxy-D-glucose. CDP-glucose <=> CDP-4-dehydro-6-deoxy-D-glucose + H2O (R02426, EC 4.2.1.45). Catalysed by CDP-glucose 4,6-dehydratase: rfbG (CPAST_c07790).
(3) CDP-4-dehydro-6-deoxy-D-glucose => CDP-4-dehydro-3,6-dideoxy-D-glucose. Reaction R03391 or R03392. No gene is listed for this step.
(4) CDP-4-dehydro-3,6-dideoxy-D-glucose => CDP-abequose. Reaction R08711. No gene is listed for this step.

Further reactions
* UDP-glucose => UDP-glucuronate. UDP-glucose + H2O + 2 NAD+ <=> UDP-glucuronate + 2 NADH + 2 H+ (R00286, EC 1.1.1.22). Catalysed by UDPglucose 6-dehydrogenase: CPAST_c06510.
* D-glycero-beta-D-manno-Heptose 1,7-bisphosphate => D-glycero-beta-D-manno-Heptose 1-phosphate. D-glycero-beta-D-manno-Heptose 1,7-bisphosphate + H2O <=> D-glycero-beta-D-manno-Heptose 1-phosphate + Orthophosphate (R05647, EC 3.1.3.82). Catalysed by D-glycero-D-manno-heptose 1,7-bisphosphate phosphatase: gmhB (CPAST_c15740).
* D-glycero-alpha-D-manno-Heptose 1,7-bisphosphate => D-glycero-alpha-D-manno-Heptose 1-phosphate. D-glycero-alpha-D-manno-Heptose 1,7-bisphosphate + H2O <=> D-glycero-alpha-D-manno-Heptose 1-phosphate + Orthophosphate (R09771, EC 3.1.3.83). Catalysed by D-glycero-D-manno-heptose 1,7-bisphosphate phosphatase: gmhB.
* UDP-N-acetyl-alpha-D-glucosamine <=> UDP-N-acetyl-D-mannosamine (R00420, EC 5.1.3.14). Catalysed by UDP-N-acetylglucosamine 2-epimerase (non-hydrolysing): CPAST_c35720.
* D-Mannose 1-phosphate <=> GDP-mannose. GTP + D-Mannose 1-phosphate <=> Diphosphate + GDP-mannose (R00885, EC 2.7.7.13). Catalysed by mannose-1-phosphate guanylyltransferase: algA (CPAST_c06520), manC (CPAST_c35920); mannose-1-phosphate guanylyltransferase / phosphomannomutase: mpg1 (CPAST_c01790).
* D-Glucose 1-phosphate <=> UDP-glucose. UTP + D-Glucose 1-phosphate <=> Diphosphate + UDP-glucose (R00289, EC 2.7.7.9). Catalysed by UTP--glucose-1-phosphate uridylyltransferase: gtaB1 (CPAST_c07960), gtaB2 (CPAST_c16950).
* N-Acetyl-alpha-D-glucosamine 1-phosphate => UDP-N-acetyl-alpha-D-glucosamine. UTP + N-Acetyl-alpha-D-glucosamine 1-phosphate <=> Diphosphate + UDP-N-acetyl-alpha-D-glucosamine (R00416, EC 2.7.7.23). Catalysed by bifunctional UDP-N-acetylglucosamine pyrophosphorylase / glucosamine-1-phosphate N-acetyltransferase: glmU (CPAST_c37520).

The pathway described above: O-Antigen nucleotide sugar biosynthesis - Clostridium pasteurianum DSM 525 = ATCC 6013
KEGG pathway cpae00541
Class: Metabolism > Glycan biosynthesis and metabolism

Modules complete in this genome
* dTDP-L-Rha biosynthesis, Glc-1P => dTDP-L-Rha (M00793)
